# Lipid metabolism > fatty acid biosynthesis > citrate shuttle > ATP-dependent citrate lyase heterodimer > alpha chain

Organism: Citrus clementina
Source: MapMan bin assignment (PLAZA 5.0)

Genes assigned to this bin (2):
- Ciclev10013702m.g
- LOC18043354 (ATP-citrate synthase alpha chain protein 1)

Identifier: 5.1.1.2.1
Parent bin: Lipid metabolism > fatty acid biosynthesis > citrate shuttle > ATP-dependent citrate lyase heterodimer
